A KEGG organism pathway
Organism: Nostoc punctiforme (Prokaryotes > Bacteria > Cyanobacteriota > Nostoc)
Genes are placed on KEGG's reference pathway by orthology. The organism may not use every step.

Reactions:
Dolichyl phosphate D-mannose + [Protein]-L-serine <=> Dolichyl phosphate + G13027 (R07620, EC 2.4.1.109). Catalysed by dolichyl-phosphate-mannose-protein mannosyltransferase: Npun_F0019.

The pathway described above: Other types of O-glycan biosynthesis - Nostoc punctiforme
KEGG pathway npu00514
Class: Metabolism > Glycan biosynthesis and metabolism

O-linked glycosylation is the attachment of monosaccharides to the hydroxyl groups of amino acids, mostly serine and threonine, and is found in eukaryotes, archaea and bacteria. O-glycans exhibit diverse types of modifications where the innermost monosaccharide is N-acetylgalactosamine (map00512), mannose in mammals (map00515), and others (this map) including N-acetylglucosamine, fucose, glucose, galactose, mannose in yeast and arabinose in plants.
